DTMP biosynthesis via salvage pathway in Vreelandella nigrificans

Class: Pyrimidine metabolism. Proteins placed by automatic annotation (unreviewed entries).

Sub-pathway: dTMP from thymine
Step 1 of 2: thymidine phosphorylase (EC 2.4.2.4); pyrimidine-nucleoside phosphorylase (EC 2.4.2.2). Genes: deoA (CPA45_11425, A0A2A4HL57)
  thymidine + phosphate = 2-deoxy-alpha-D-ribose 1-phosphate + thymine [RHEA:16037]
